Purine metabolism in Treponema pectinovorum
Subsystem of 164.5 (emmamglass/ProbioticsAndWomensHealth), a genome-scale metabolic model of Treponema pectinovorum. It holds 66 reactions and 69 genes.
The model file names no subsystems; reactions are grouped by the subsystem or pathway that their identifiers have in BiGG, VMH, KEGG or MetaCyc, so a group may be only a fragment of its pathway.
Identifiers like tbe:Trebr_1892 are KEGG genes, often of other species, which seem to stand in for this genome's matching genes.

reaction | equation | compartment | EC | gene rule | PMID
rxn01446_c: Deoxyguanosine:orthophosphate ribosyltransferase | Guanine + deoxyribose-1-phosphate -> Deoxyguanosine + Phosphate | cytosol | 2.4.2.1, 2.4.2.4 | tbe:Trebr_1892 | -
rxn01352_c: dGTP triphosphohydrolase | H2O + dGTP <-> Deoxyguanosine + H+ + Triphosphate | cytosol | 3.1.5.1 | tsu:Tresu_1450 | -
rxn35429_c: Adenylate Cyclase, Nucleus | ATP -> cAMP + PPi + H+ | cytosol | 4.6.1.1 | ter:Tery_3412 or dti:Desti_4098 or tbe:Trebr_0643 or sulr:B649_05835 or bof:FQV39_14950 or pagh:NIES204_13460 or dar:Daro_1993 or dba:Dbac_0632 or cap:CLDAP_05270 or tbe:Trebr_2333 or aba:Acid345_2395 or synp:Syn7502_03104 or rhl:LPU83_pLPU83d0820 or spkc:KC8_06955 or pel:SAR11G3_00208 or tpi:TREPR_3411 or rbm:TEF_07415 or naf:GQ61_08700 | -
rxn35443_c: Guanylate Cyclase, Nucleus | GTP -> cGMP + PPi + H+ | cytosol | 4.6.1.1, 4.6.1.2 | ter:Tery_3412 or dti:Desti_4098 or tbe:Trebr_0643 or sulr:B649_05835 or bof:FQV39_14950 or pagh:NIES204_13460 or dar:Daro_1993 or dba:Dbac_0632 or cap:CLDAP_05270 or tbe:Trebr_2333 or aba:Acid345_2395 or synp:Syn7502_03104 or rhl:LPU83_pLPU83d0820 or spkc:KC8_06955 or pel:SAR11G3_00208 or tpi:TREPR_3411 or rbm:TEF_07415 or naf:GQ61_08700 | -
rxn28100_c: Glutamine Ribosylpyrophosphate 5-Phosphate Amidotransferase | H2O + L-Glutamine + PRPP -> 5-Phosphoribosylamine + PPi + L-Glutamate + H+ | cytosol | 2.4.2.14 | cle:Clole_1571 | -
rxn27916_c: Phosphoribosylglycinamide Synthetase | ATP + Glycine + 5-Phosphoribosylamine -> ADP + Phosphate + H+ + GAR | cytosol | 6.3.4.13 | tsu:Tresu_2289 | -
rxn32750_c: Phosphoribosylglycinamide Formyltransferase | 10-Formyltetrahydrofolate + GAR <-> H+ + Tetrahydrofolate + N-Formyl-GAR | cytosol | 2.1.2.2 | tsu:Tresu_0880 | -
rxn27692_c: 10-Formyltetrahydrofolate:5'-phosphoribosyl-5-amino-4- | 10-Formyltetrahydrofolate + AICAR <-> Tetrahydrofolate + FAICAR | cytosol | 2.1.2.3 | tsu:Tresu_2482 | -
rxn30710_c: IMP 1,2-hydrolase (decyclizing) | FAICAR -> H2O + IMP | cytosol | 2.1.2.3, 3.5.4.10 | rum:CK1_00690 or tsu:Tresu_2482 | -
rxn27944_c: IMP dehydrogenase | IMP + H2O + NAD <-> XMP + NADH + H+ | cytosol | 1.1.1.205 | tsu:Tresu_2151 or mjh:JH146_0021 or ftu:FTT_1317c | -
rxn33762_c: Xanthosine 5'-Phosphate Phosphohydrolase | H2O + XMP -> Phosphate + Xanthosine | cytosol | 3.1.3.5 | tbe:Trebr_1203 | -
rxn27919_c: Gmp Synthetase | ATP + NH3 + XMP -> PPi + AMP + 3 H+ + GMP | cytosol | 6.3.4.1, 6.3.5.2 | tsu:Tresu_2042 | -
rxn30908_c: 5'-AMP nucleotidase | GMP + H2O <-> Phosphate + Guanosine | cytosol | 3.1.3.5 | tbe:Trebr_1203 | -
rxn38134_c: GMP synthase | H2O + ATP + L-Glutamine + XMP -> PPi + AMP + L-Glutamate + 3 H+ + GMP | cytosol | 6.3.5.2 | tsu:Tresu_2042 | -
rxn30907_c: 5'-AMP nucleotidase | H2O + IMP <-> Phosphate + Inosine | cytosol | 3.1.3.5, 3.1.3.99 | tbe:Trebr_1203 | -
rxn31942_c: Adenosine Deaminase | H2O + H+ + Adenosine <-> NH3 + Inosine | cytosol | 3.5.4.4 | ssm:Spirs_4303 or tbe:Trebr_0589 | -
rxn01299_c: Inosine ribohydrolase | H2O + Inosine <-> D-Ribose + HYXN | cytosol | 3.2.2.1, 3.2.2.2, 3.2.2.8 | - | -
rxn01358_c: Inosine:Phosphate Alpha-D-Ribosyltransferase | HYXN + Ribose 1-phosphate -> Inosine + Phosphate | cytosol | 2.4.2.1, 2.4.2.15 | tbe:Trebr_1892 | -
rxn01985_c: Deoxyinosine:orthophosphate ribosyltransferase | HYXN + deoxyribose-1-phosphate -> Deoxyinosine + Phosphate | cytosol | 2.4.2.1, 2.4.2.4 | tbe:Trebr_1892 | -
rxn32204_c: Deoxyadenosine Aminohydrolase | H2O + H+ + Deoxyadenosine <-> NH3 + Deoxyinosine | cytosol | 3.5.4.4 | ssm:Spirs_4303 or tbe:Trebr_0589 | -
rxn32917_c: Hypoxanthine:Nad+ Oxidoreductase | H2O + NAD + HYXN <-> NADH + H+ + XAN | cytosol | 1.17.1.4 | ssm:Spirs_1328 or tpw:TPANIC_0079 | -
rxn33382_c: Xanthosine:Orthophosphate Ribosyltransferase | XAN + Ribose 1-phosphate -> Xanthosine + Phosphate | cytosol | 2.4.2.-, 2.4.2.1 | tbe:Trebr_1892 | -
rxn31779_c: Xanthine Dehydrogenase | H2O + NAD + XAN <-> Urate + NADH + H+ | cytosol | 1.1.1.204, 1.17.1.4 | ssm:Spirs_1328 or tpw:TPANIC_0079 | -
rxn33365_c: Xmp:Pyrophosphate Phosphoribosyltransferase | PRPP + XAN -> PPi + H+ + XMP | cytosol | 2.4.2.22, 2.4.2.8 | sua:Saut_0364 | -
rxn15147_c: 5'-Inosinate phosphoribohydrolase | H2O + IMP <-> HYXN + alpha-D-Ribose 5-phosphate | cytosol | 3.2.2.12 | - | -
rxn27686_c: ADENYLOSUCCINATE-SYNTHASE-RXN | GTP + L-Aspartate + IMP -> Adenylosuccinate + Phosphate + GDP + 2 H+ | cytosol | 6.3.4.4 | tsu:Tresu_2152 | -
rxn27708_c: 6-N-(1,2-dicarboxyethyl)AMP AMP-lyase | Adenylosuccinate <-> AMP + Fumarate | cytosol | 4.3.2.2 | tsu:Tresu_0292 | -
rxn35698_c: 6-N-(1,2-Dicarboxyethyl)Amp Amp-Lyase | SAICAR <-> Fumarate + AICAR | cytosol | 4.3.2.2 | tsu:Tresu_0292 | -
rxn32174_c: Phosphoribosylformylglycinamidine Synthase | H2O + ATP + L-Glutamine + N-Formyl-GAR -> ADP + Phosphate + L-Glutamate + H+ + 5'-Phosphoribosylformylglycinamidine | cytosol | 6.3.5.3 | tsu:Tresu_0039 or hco:LOKO_01542 | -
rxn32851_c: Phosphoribosylformylglycinamidine Cyclo-Ligase | 5'-Phosphoribosylformylglycinamidine + ATP <-> AIR + ADP + Phosphate + H+ | cytosol | 6.3.3.1 | tsu:Tresu_0879 or ruk:A4V00_16220 | -
rxn05115_c: 5-carboxyamino-1-(5-phospho-D-ribosyl)imidazole carboxymutase | 5'-Phosphoribosyl-4-carboxy-5-aminoimidazole -> 5-phosphoribosyl-5-carboxyaminoimidazole + H+ | cytosol | 5.4.99.18 | tsu:Tresu_0850 | -
rxn33193_c: Gtp Diphosphokinase | ATP + GTP <-> Guanosine 5'-triphosphate,3'-diphosphate + AMP + 2 H+ | cytosol | 2.7.6.5 | tsu:Tresu_1181 or tsu:Tresu_0434 or tsv:DSM104635_02171 or tsu:Tresu_2140 | -
rxn33412_c: Guanosine-5'-Triphosphate,3'-Diphosphate Pyrophosphatase | H2O + Guanosine 5'-triphosphate,3'-diphosphate -> Phosphate + H+ + Guanosine 3',5'-bis(diphosphate) | cytosol | 3.6.1.11, 3.6.1.40 | tid:Thein_0147 or top:TOPB45_0837 | -
rxn33062_c: Guanosine-3',5'-bis(diphosphate) 3'-pyrophosphohydrolase | Guanosine 3',5'-bis(diphosphate) + H2O -> PPi + GDP | cytosol | 3.1.7.2 | tsv:DSM104635_02171 or tsu:Tresu_2140 | -
rxn19339_c: 2',3'-Cyclic GMP 3'-nucleotidohydrolase | 2',3'-Cyclic GMP + H2O <-> Gp + H+ | cytosol | 3.1.4.16 | pjd:Pjdr2_5940 | -
rxn17765_c: 3'-nucleotidase (GMP) | H2O + Gp -> Phosphate + Guanosine | cytosol | 3.1.3.6 | pjd:Pjdr2_5940 | -
rxn19338_c: 2',3'-Cyclic AMP 3'-nucleotidohydrolase | 2',3'-Cyclic AMP + H2O <-> 3'-AMP + H+ | cytosol | 3.1.4.16 | pjd:Pjdr2_5940 | -
rxn17763_c: 3'-Adenosine monophosphate phosphohydrolase | H2O + 3'-AMP -> Phosphate + Adenosine | cytosol | 3.1.3.6 | pjd:Pjdr2_5940 | -
rxn30188_c: Purine Nucleoside Phosphorylase | Adenosine + Phosphate <-> Adenine + Ribose 1-phosphate | cytosol | 2.4.2.1 | tbe:Trebr_1892 | -
rxn01859_c: Deoxyadenosine:orthophosphate ribosyltransferase | Adenine + deoxyribose-1-phosphate -> Deoxyadenosine + Phosphate | cytosol | 2.4.2.1 | tbe:Trebr_1892 | -
rxn38024_c: ADENPRIBOSYLTRAN-RXN | PRPP + Adenine -> PPi + AMP + H+ | cytosol | 2.4.2.7, 2.4.2.8 | tsu:Tresu_1849 or syf:Synpcc7942_2454 | -
rxn30189_c: Purine Nucleoside Phosphorylase | Guanine + Ribose 1-phosphate -> Guanosine + Phosphate | cytosol | 2.4.2.1, 2.4.2.15 | tbe:Trebr_1892 | -
rxn32473_c: Atp:Damp Phosphotransferase | dAMP + ATP + H+ <-> dADP + ADP | cytosol | 2.7.4.11, 2.7.4.3 | tbe:Trebr_0729 | -
rxn35439_c: dATP:pyruvate 2-O-phosphotransferase | Phosphoenolpyruvate + H+ + dADP <-> dATP + Pyruvate | cytosol | 2.7.1.40 | tsu:Tresu_0490 | -
rxn35442_c: GTP:pyruvate 2-O-phosphotransferase | GDP + Phosphoenolpyruvate + H+ <-> Pyruvate + GTP | cytosol | 2.7.1.40 | tsu:Tresu_0490 | -
rxn35430_c: dATP:pyruvate O2-phosphotransferase | dGDP + Phosphoenolpyruvate + H+ <-> dGTP + Pyruvate | cytosol | 2.7.1.40 | tsu:Tresu_0490 | -
rxn32974_c: 2'-Deoxyguanosine 5'-triphosphate diphosphohydrolase | H2O + dGTP -> PPi + 2 H+ + dGMP | cytosol | 3.6.1.-, 3.6.1.19 | tsu:Tresu_1426 | -
rxn32378_c: 2'-Deoxyguanosine 5'-monophosphate phosphohydrolase | dGMP + H2O -> Phosphate + Deoxyguanosine | cytosol | 3.1.3.5 | tbe:Trebr_1203 | -
rxn30428_c: 2'-Deoxyadenosine 5'-diphosphate:oxidized-thioredoxin | ADP + trdrd <-> H2O + dADP + trdox | cytosol | 1.17.4.1 | erm:EYR00_05710 or ayw:AYWB_025 or saf:SULAZ_0115 | -
rxn30429_c: 2'-Deoxyguanosine 5'-diphosphate:oxidized-thioredoxin | GDP + trdrd <-> H2O + dGDP + trdox | cytosol | 1.17.4.1 | erm:EYR00_05710 or ayw:AYWB_025 or saf:SULAZ_0115 | -
rxn27685_c: Adenylokinase | ATP + AMP + H+ <-> 2 ADP | cytosol | 2.7.4.3 | tbe:Trebr_0729 | -
rxn33490_c: Sulfate Adenylyltransferase | APS + PPi -> Sulfate + ATP | cytosol | 2.7.7.4 | bja:bll1475 or aar:Acear_2132 or xau:Xaut_1400 or efe:EFER_0316 or rpe:RPE_1761 | -
rxn27688_c: Adenylylsulfate Kinase | ATP + APS <-> 3-phosphoadenylylsulfate + ADP + H+ | cytosol | 2.7.1.25 | bja:bll1475 or aar:Acear_2132 or xau:Xaut_1400 or rpe:RPE_1761 | -
rxn28560_c: Adp-Ribose Pyrophosphatase | ADPribose + H2O -> AMP + 2 H+ + ribose-5-phosphate | cytosol | 3.6.1.-, 3.6.1.13, 3.6.1.21 | bpb:bpr_I2873 or tbe:Trebr_2125 | -
rxn37546_c: Phosphoribosylaminoimidazole-Succinocarboxamide Synthetase | ATP + L-Aspartate + 5'-Phosphoribosyl-4-carboxy-5-aminoimidazole -> SAICAR + ADP + Phosphate + 2 H+ | cytosol | 6.3.2.6 | tsu:Tresu_0482 | -
rxn31973_c: 5'-Nucleotidase | H2O + AMP -> Phosphate + Adenosine | cytosol | 3.1.3.5 | tbe:Trebr_1203 | -
rxn33474_c: 2'-Deoxyadenosine 5'-monophosphate phosphohydrolase | H2O + dAMP -> Phosphate + Deoxyadenosine | cytosol | 3.1.3.5 | tbe:Trebr_1203 | -
rxn32386_c: Diphosphate 5-Phospho-Alpha-D-Ribosyltransferase | PRPP + Guanine -> PPi + H+ + GMP | cytosol | 2.4.2.22, 2.4.2.7, 2.4.2.8 | tsu:Tresu_1849 or syf:Synpcc7942_2454 or sua:Saut_0364 | -
rxn03039_c: 1-(5'-Phosphoribosyl)-5-Amino-4-Imidazolecarboxamide:Pyrophosphate Phosphoribosyltransferase | 5-Amino-4-imidazolecarboxyamide + PRPP -> AICAR + PPi + H+ | cytosol | 2.4.2.7 | tsu:Tresu_1849 or syf:Synpcc7942_2454 | -
rxn38233_c: 3.6.4.9-RXN | H2O + ATP -> ADP + Phosphate + H+ | cytosol | 3.6.1.15, 3.6.1.3, 3.6.1.5 | bprs:CK3_24830 or aaxa:NCTC10138_00241 or pet:PEIBARAKI_6746 or cfm:BJL90_02685 | -
rxn02518_c: 2'-Deoxyinosine-5'-triphosphate pyrophosphohydrolase | dITP + H2O -> dIMP + PPi + 2 H+ | cytosol | 3.6.1.-, 3.6.1.19 | tsu:Tresu_1426 | -
rxn01962_c: XTP pyrophosphohydrolase | XTP + H2O -> PPi + 2 H+ + XMP | cytosol | 3.6.1.-, 3.6.1.19, 3.6.1.66 | tsu:Tresu_1426 | -
rxn33568_c: GTP diphosphohydrolase (diphosphate-forming) | H2O + GTP -> PPi + 2 H+ + GMP | cytosol | 3.6.1.19, 3.6.1.8 | tsu:Tresu_1426 | -
rxn32148_c: Inosine 5'-triphosphate pyrophosphohydrolase | H2O + ITP -> PPi + 2 H+ + IMP | cytosol | 3.6.1.-, 3.6.1.19, 3.6.1.8 | tsu:Tresu_1426 | -
rxn27427_c: Ureidoglycolate Hydrolase | Ureidoglycolate + H2O + 2 H+ -> CO2 + 2 NH3 + Glyoxalate | cytosol | 3.5.1.116, 3.5.3.19 | - | -
rxn19140_c: Allantoinase | (S)-(+)-allantoin + H2O -> Allantoate + H+ | cytosol | 3.5.2.5 | - | -

Genes: tbe:Trebr_1892, tsu:Tresu_0880, ter:Tery_3412, dti:Desti_4098, tbe:Trebr_0643, sulr:B649_05835, bof:FQV39_14950, pagh:NIES204_13460, dar:Daro_1993, dba:Dbac_0632, cap:CLDAP_05270, tbe:Trebr_2333, aba:Acid345_2395, synp:Syn7502_03104, rhl:LPU83_pLPU83d0820, spkc:KC8_06955, pel:SAR11G3_00208, tpi:TREPR_3411, rbm:TEF_07415, naf:GQ61_08700, tsu:Tresu_0879, ruk:A4V00_16220, ssm:Spirs_4303, tbe:Trebr_0589, cle:Clole_1571, tsu:Tresu_0850, tsu:Tresu_1181, tsu:Tresu_0434, tsv:DSM104635_02171, tsu:Tresu_2140, pjd:Pjdr2_5940, tbe:Trebr_0729, tsu:Tresu_2151, mjh:JH146_0021, ftu:FTT_1317c, bja:bll1475, aar:Acear_2132, xau:Xaut_1400, efe:EFER_0316, rpe:RPE_1761, rum:CK1_00690, tsu:Tresu_2482, tsu:Tresu_0490, bpb:bpr_I2873, tbe:Trebr_2125, tsu:Tresu_0482, tbe:Trebr_1203, tsu:Tresu_0039, hco:LOKO_01542, erm:EYR00_05710, ayw:AYWB_025, saf:SULAZ_0115, tsu:Tresu_1849, syf:Synpcc7942_2454, sua:Saut_0364, bprs:CK3_24830, aaxa:NCTC10138_00241, pet:PEIBARAKI_6746, cfm:BJL90_02685, tsu:Tresu_2152, tsu:Tresu_1426, tsu:Tresu_2289, tid:Thein_0147, top:TOPB45_0837, tsu:Tresu_0292, ssm:Spirs_1328, tpw:TPANIC_0079, tsu:Tresu_2042, tsu:Tresu_1450